Protein lipoylation via endogenous pathway in Micromonospora lupini str. Lupac 08

Class: Protein modification. Proteins placed by automatic annotation (unreviewed entries).

Sub-pathway: protein N(6)-(lipoyl)lysine from octanoyl-[acyl-carrier-protein]
Step 1 of 2: lipoyl(octanoyl) transferase (EC 2.3.1.181). Genes: lipB (MILUP08_45261, I0L982)
  octanoyl-[ACP] + L-lysyl-[protein] = N(6)-octanoyl-L-lysyl-[protein] + holo-[ACP] + H(+) [RHEA:17665]
Step 2 of 2: lipoyl synthase (EC 2.8.1.8). Genes: lipA (MILUP08_45266, I0L987)
  [[Fe-S] cluster scaffold protein carrying a second [4Fe-4S](2+) cluster] + N(6)-octanoyl-L-lysyl-[protein] + 2 oxidized [2Fe-2S]-[ferredoxin] + 2 S-adenosyl-L-methionine + 4 H(+) = [[Fe-S] cluster scaffold protein] + N(6)-[(R)-dihydrolipoyl]-L-lysyl-[protein] + 4 Fe(3+) + 2 hydrogen sulfide + 2 5'-deoxyadenosine + 2 L-methionine + 2 reduced [2Fe-2S]-[ferredoxin] [RHEA:16585]
